# Tyrosine metabolism - Mycobacterium vicinigordonae
KEGG pathway mgor00350
Organism: Mycobacterium vicinigordonae (Prokaryotes > Bacteria > Actinomycetota > Mycobacterium)
Genes are placed on KEGG's reference pathway by orthology. The organism may not use every step.
Class: Metabolism > Amino acid metabolism

[Reactions]
  L-Tyrosine <=> 3-(4-Hydroxyphenyl)pyruvate. L-Tyrosine + 2-Oxoglutarate <=> 3-(4-Hydroxyphenyl)pyruvate + L-Glutamate (R00734, EC 2.6.1.9). Catalysed by histidinol-phosphate aminotransferase: H0P51_03590, H0P51_12980, H0P51_17215, H0P51_27235.
  Homogentisate => 4-Maleylacetoacetate. Homogentisate + Oxygen <=> 4-Maleylacetoacetate (R02519, EC 1.13.11.5). Catalysed by homogentisate 1,2-dioxygenase: H0P51_07200.
  3,4-Dihydroxyphenylacetaldehyde => 3,4-Dihydroxyphenylacetate. 3,4-Dihydroxyphenylacetaldehyde + NAD+ + H2O <=> 3,4-Dihydroxyphenylacetate + NADH + H+ (R03300, EC 1.2.1.39). Catalysed by phenylacetaldehyde dehydrogenase: H0P51_01260, H0P51_22695.
  3,4-Dihydroxyphenylacetate => Homovanillate. S-Adenosyl-L-methionine + 3,4-Dihydroxyphenylacetate <=> S-Adenosyl-L-homocysteine + Homovanillate (R03304, EC 2.1.1.6). Catalysed by catechol O-methyltransferase: H0P51_13485.
  Tyramine => 4-Hydroxyphenylacetaldehyde. Tyramine + H2O + Oxygen <=> 4-Hydroxyphenylacetaldehyde + Ammonia + Hydrogen peroxide (R02382, EC 1.4.3.4). Catalysed by monoamine oxidase: H0P51_07015, H0P51_22105, H0P51_27005.
  4-Hydroxyphenylacetaldehyde <=> 4-Hydroxyphenylacetate. 4-Hydroxyphenylacetaldehyde + NAD+ + H2O <=> 4-Hydroxyphenylacetate + NADH + H+ (R02695, EC 1.2.1.39). Catalysed by phenylacetaldehyde dehydrogenase: H0P51_01260, H0P51_22695.
  2,4-Dihydroxyhept-2-enedioate => Succinate semialdehyde. Succinate semialdehyde + Pyruvate <=> 2,4-Dihydroxyhept-2-enedioate (R01647, EC 4.1.2.52). Catalysed by 4-hydroxy-2-oxoheptanedioate aldolase: H0P51_02160, H0P51_08310.
  Succinate semialdehyde => Succinate. Succinate semialdehyde + NAD+ + H2O <=> Succinate + NADH + H+ (R00713, EC 1.2.1.16). Catalysed by succinate-semialdehyde dehydrogenase / glutarate-semialdehyde dehydrogenase: H0P51_00465, H0P51_02775, H0P51_08540, H0P51_14065.
  Succinate semialdehyde => Succinate. Succinate semialdehyde + NADP+ + H2O <=> Succinate + NADPH + H+ (R00714, EC 1.2.1.16, 1.2.1.79). Catalysed by succinate-semialdehyde dehydrogenase / glutarate-semialdehyde dehydrogenase: H0P51_00465, H0P51_02775, H0P51_08540, H0P51_14065.
  Dopamine => 3,4-Dihydroxyphenylacetaldehyde. Dopamine + H2O + Oxygen <=> 3,4-Dihydroxyphenylacetaldehyde + Ammonia + Hydrogen peroxide (R04300, EC 1.4.3.4). Catalysed by monoamine oxidase: H0P51_07015, H0P51_22105, H0P51_27005.
  Dopamine => 3-Methoxytyramine. S-Adenosyl-L-methionine + Dopamine <=> S-Adenosyl-L-homocysteine + 3-Methoxytyramine (R04301, EC 2.1.1.6). Catalysed by catechol O-methyltransferase: H0P51_13485.
  3-Methoxytyramine => 3-Methoxy-4-hydroxyphenylacetaldehyde. 3-Methoxytyramine + H2O + Oxygen <=> 3-Methoxy-4-hydroxyphenylacetaldehyde + Hydrogen peroxide + Ammonia (R04890, EC 1.4.3.4). Catalysed by monoamine oxidase: H0P51_07015, H0P51_22105, H0P51_27005.
  L-Noradrenaline => 3,4-Dihydroxymandelaldehyde. L-Noradrenaline + H2O + Oxygen <=> 3,4-Dihydroxymandelaldehyde + Ammonia + Hydrogen peroxide (R02532, EC 1.4.3.4). Catalysed by monoamine oxidase: H0P51_07015, H0P51_22105, H0P51_27005.
  3,4-Dihydroxymandelate <=> 3-Methoxy-4-hydroxymandelate. S-Adenosyl-L-methionine + 3,4-Dihydroxymandelate <=> S-Adenosyl-L-homocysteine + 3-Methoxy-4-hydroxymandelate (R04887, EC 2.1.1.6). Catalysed by catechol O-methyltransferase: H0P51_13485.
  L-Noradrenaline => L-Normetanephrine. S-Adenosyl-L-methionine + L-Noradrenaline <=> S-Adenosyl-L-homocysteine + L-Normetanephrine (R02534, EC 2.1.1.6). Catalysed by catechol O-methyltransferase: H0P51_13485.
  L-Normetanephrine => 3-Methoxy-4-hydroxyphenylglycolaldehyde. L-Normetanephrine + H2O + Oxygen <=> 3-Methoxy-4-hydroxyphenylglycolaldehyde + Ammonia + Hydrogen peroxide (R04893, EC 1.4.3.4). Catalysed by monoamine oxidase: H0P51_07015, H0P51_22105, H0P51_27005.
  L-Adrenaline => 3,4-Dihydroxymandelaldehyde. L-Adrenaline + H2O + Oxygen <=> 3,4-Dihydroxymandelaldehyde + Methylamine + Hydrogen peroxide (R02919, EC 1.4.3.4). Catalysed by monoamine oxidase: H0P51_07015, H0P51_22105, H0P51_27005.
  L-Adrenaline => L-Metanephrine. S-Adenosyl-L-methionine + L-Adrenaline <=> S-Adenosyl-L-homocysteine + L-Metanephrine (R02920, EC 2.1.1.6). Catalysed by catechol O-methyltransferase: H0P51_13485.
  L-Metanephrine => 3-Methoxy-4-hydroxyphenylglycolaldehyde. L-Metanephrine + H2O + Oxygen <=> 3-Methoxy-4-hydroxyphenylglycolaldehyde + Hydrogen peroxide + Methylamine (R04894, EC 1.4.3.4). Catalysed by monoamine oxidase: H0P51_07015, H0P51_22105, H0P51_27005.
  3,4-Dihydroxyphenylethyleneglycol <=> 3,4-Dihydroxymandelaldehyde. 3,4-Dihydroxyphenylethyleneglycol + NAD+ <=> 3,4-Dihydroxymandelaldehyde + NADH + H+ (R04880, EC 1.1.1.1). Catalysed by S-(hydroxymethyl)glutathione dehydrogenase / alcohol dehydrogenase: H0P51_15980, H0P51_25170; alcohol dehydrogenase, propanol-preferring: adhP (H0P51_14125), H0P51_14815, H0P51_22705.
  3,4-Dihydroxyphenylethyleneglycol => 3-Methoxy-4-hydroxyphenylethyleneglycol. S-Adenosyl-L-methionine + 3,4-Dihydroxyphenylethyleneglycol <=> S-Adenosyl-L-homocysteine + 3-Methoxy-4-hydroxyphenylethyleneglycol (R04881, EC 2.1.1.6). Catalysed by catechol O-methyltransferase: H0P51_13485.
